UMP biosynthesis via de novo pathway in Xenopus tropicalis

Class: Pyrimidine metabolism. Proteins placed by automatic annotation (unreviewed entries).

Sub-pathway: (S)-dihydroorotate from bicarbonate
Step 2 of 3: aspartate carbamoyltransferase (EC 2.1.3.2); carbamoyl-phosphate synthase (glutamine-hydrolyzing) (EC 6.3.5.5); dihydroorotase (EC 3.5.2.3); carbamoyl-phosphate synthase (ammonia) (EC 6.3.4.16); glutaminase (EC 3.5.1.2). Genes: LOC100125119 (A4QN94), cad (F7CX88)
  carbamoyl phosphate + L-aspartate = N-carbamoyl-L-aspartate + phosphate + H(+) [RHEA:20013]
  hydrogencarbonate + L-glutamine + 2 ATP + H2O = carbamoyl phosphate + L-glutamate + 2 ADP + phosphate + 2 H(+) [RHEA:18633]
  (S)-dihydroorotate + H2O = N-carbamoyl-L-aspartate + H(+) [RHEA:24296]
  hydrogencarbonate + NH4(+) + 2 ATP = carbamoyl phosphate + 2 ADP + phosphate + 2 H(+) [RHEA:18029]
  L-glutamine + H2O = L-glutamate + NH4(+) [RHEA:15889]

Sub-pathway: orotate from (S)-dihydroorotate (quinone route)
Step 1 of 1: dihydroorotate dehydrogenase (quinone) (EC 1.3.5.2). Genes: dhodh (Q5BKN2)
  (S)-dihydroorotate + a quinone = orotate + a quinol [RHEA:30187]

Sub-pathway: UMP from orotate
Step 2 of 2: orotidine-5'-phosphate decarboxylase (EC 4.1.1.23); orotate phosphoribosyltransferase (EC 2.4.2.10). Genes: umps-prov (Q5M7Q3), umps (A0A803J9F1)
  orotidine 5'-phosphate + H(+) = UMP + CO2 [RHEA:11596]
  orotidine 5'-phosphate + diphosphate = orotate + 5-phospho-alpha-D-ribose 1-diphosphate [RHEA:10380]

Not placed at a step:
Other members. Genes: dhodh (A0A8J0PK20)
